Pathway: Alanine, aspartate and glutamate metabolism - Nitrospira defluvii
KEGG pathway nde00250
Organism: Nitrospira defluvii (Prokaryotes > Bacteria > Nitrospirota > Nitrospira)
The steps and any description are KEGG's general ones. This genome's genes are matched to them by orthology.
Class: Metabolism > Amino acid metabolism

[Reactions]
  L-Glutamate <=> Ammonia + 2-Oxoglutarate. L-Glutamate + NAD+ + H2O <=> 2-Oxoglutarate + Ammonia + NADH + H+ (R00243, EC 1.4.1.3). Catalysed by glutamate dehydrogenase (NAD(P)+): gdhA (NIDE0440).
  L-Glutamate <=> Ammonia + 2-Oxoglutarate. L-Glutamate + NADP+ + H2O <=> 2-Oxoglutarate + Ammonia + NADPH + H+ (R00248, EC 1.4.1.13, 1.4.1.3). Catalysed by glutamate dehydrogenase (NAD(P)+): gdhA; glutamate synthase (NADPH) small chain: gltD (NIDE3383).
  L-Glutamine + 2-Oxoglutarate => L-Glutamate. 2 L-Glutamate + NADP+ <=> L-Glutamine + 2-Oxoglutarate + NADPH + H+ (R00114, EC 1.4.1.13). Catalysed by glutamate synthase (NADPH) small chain: gltD.
  L-Glutamate => L-Glutamine. ATP + L-Glutamate + Ammonia <=> ADP + Orthophosphate + L-Glutamine (R00253, EC 6.3.1.2). Catalysed by glutamine synthetase: glnA (NIDE1363).
  L-Glutamine => Ammonia + L-Glutamate. L-Glutamine + H2O <=> L-Glutamate + Ammonia (R00256, EC 3.5.1.2, 6.3.5.5). Catalysed by carbamoyl-phosphate synthase large subunit: carB (NIDE2545); carbamoyl-phosphate synthase small subunit: carA (NIDE2542); phosphoribosylformylglycinamidine synthase subunit PurQ / glutaminase: purQ (NIDE1391).
  L-Glutamine => Carbamoyl phosphate. 2 ATP + L-Glutamine + HCO3- + H2O <=> 2 ADP + Orthophosphate + L-Glutamate + Carbamoyl phosphate (R00575, EC 6.3.5.5). Catalysed by carbamoyl-phosphate synthase large subunit: carB; carbamoyl-phosphate synthase small subunit: carA.
  L-Glutamine => D-Glucosamine 6-phosphate. L-Glutamine + D-Fructose 6-phosphate <=> L-Glutamate + D-Glucosamine 6-phosphate (R00768, EC 2.6.1.16). Catalysed by glutamine---fructose-6-phosphate transaminase (isomerizing): glmS (NIDE2921).
  L-Glutamine => 5-Phosphoribosylamine. 5-Phosphoribosylamine + Diphosphate + L-Glutamate <=> L-Glutamine + 5-Phospho-alpha-D-ribose 1-diphosphate + H2O (R01072, EC 2.4.2.14). Catalysed by amidophosphoribosyltransferase: purF (NIDE1393).
  (S)-1-Pyrroline-5-carboxylate <=> L-Glutamate. (S)-1-Pyrroline-5-carboxylate + NAD+ + 2 H2O <=> L-Glutamate + NADH + H+ (R00707, EC 1.2.1.88). Catalysed by RHH-type transcriptional regulator, proline utilization regulon repressor / proline dehydrogenase / delta 1-pyrroline-5-carboxylate dehydrogenase: putA (NIDE2475).
  (S)-1-Pyrroline-5-carboxylate <=> L-Glutamate. (S)-1-Pyrroline-5-carboxylate + NADP+ + 2 H2O <=> L-Glutamate + NADPH + H+ (R00708, EC 1.2.1.88). Catalysed by RHH-type transcriptional regulator, proline utilization regulon repressor / proline dehydrogenase / delta 1-pyrroline-5-carboxylate dehydrogenase: putA.
  Pyruvate => L-Alanine. L-Alanine + NAD+ + H2O <=> Pyruvate + Ammonia + NADH + H+ (R00396, EC 1.4.1.1). Catalysed by alanine dehydrogenase: ald (NIDE1244).
  L-Alanine => Pyruvate. L-Alanine + Glyoxylate <=> Pyruvate + Glycine (R00369, EC 2.6.1.44). Catalysed by alanine-glyoxylate transaminase / serine-glyoxylate transaminase / serine-pyruvate transaminase: NIDE1160.
  L-Aspartate <=> Oxaloacetate. L-Aspartate + 2-Oxoglutarate <=> Oxaloacetate + L-Glutamate (R00355, EC 2.6.1.1). Catalysed by aspartate aminotransferase: aspC (NIDE2567).
  L-Aspartate => Oxaloacetate. L-Aspartate + H2O + Oxygen <=> Oxaloacetate + Ammonia + Hydrogen peroxide (R00357, EC 1.4.3.16). Catalysed by L-aspartate oxidase: nadB (NIDE3739).
  L-Asparagine => L-Aspartate. L-Asparagine + H2O <=> L-Aspartate + Ammonia (R00485, EC 3.5.1.1). Catalysed by L-asparaginase / beta-aspartyl-peptidase: iaaA (NIDE4324).
  L-Aspartate <=> L-Asparagine. ATP + L-Aspartate + L-Glutamine + H2O <=> AMP + Diphosphate + L-Asparagine + L-Glutamate (R00578, EC 6.3.5.4). Catalysed by asparagine synthase (glutamine-hydrolysing): asnB (NIDE2699), asnB (NIDE2868), NIDE2995, asnB4 (NIDE3010).
  L-Aspartate => N6-(1,2-Dicarboxyethyl)-AMP. GTP + IMP + L-Aspartate <=> GDP + Orthophosphate + N6-(1,2-Dicarboxyethyl)-AMP (R01135, EC 6.3.4.4). Catalysed by adenylosuccinate synthase: purA (NIDE3548).
  N6-(1,2-Dicarboxyethyl)-AMP => Fumarate. N6-(1,2-Dicarboxyethyl)-AMP <=> Fumarate + AMP (R01083, EC 4.3.2.2). Catalysed by adenylosuccinate lyase: purB (NIDE1386).
  L-Aspartate => N-Carbamoyl-L-aspartate. Carbamoyl phosphate + L-Aspartate <=> Orthophosphate + N-Carbamoyl-L-aspartate (R01397, EC 2.1.3.2). Catalysed by aspartate carbamoyltransferase catalytic subunit: pyrB (NIDE2539).
  L-Aspartate => N-(L-Arginino)succinate. ATP + L-Citrulline + L-Aspartate <=> AMP + Diphosphate + N-(L-Arginino)succinate (R01954, EC 6.3.4.5). Catalysed by argininosuccinate synthase: argG (NIDE0485).
  N-(L-Arginino)succinate => Fumarate. N-(L-Arginino)succinate <=> Fumarate + L-Arginine (R01086, EC 4.3.2.1). Catalysed by argininosuccinate lyase: argH (NIDE0486).
